L-threonine biosynthesis in Bradyrhizobium neotropicale

Class: Amino-acid biosynthesis. Proteins placed by automatic annotation (unreviewed entries).

Sub-pathway: L-threonine from L-aspartate
Step 1 of 5: aspartate kinase (EC 2.7.2.4). Genes: AXW67_32975 (A0A176YH43), AXW67_10530 (A0A176Z998)
  L-aspartate + ATP = 4-phospho-L-aspartate + ADP [RHEA:23776]
Step 2 of 5: aspartate-semialdehyde dehydrogenase (EC 1.2.1.11). Genes: asd (AXW67_21380, A0A176YWP7), asd (AXW67_09020, A0A176ZBV3)
  L-aspartate 4-semialdehyde + phosphate + NADP(+) = 4-phospho-L-aspartate + NADPH + H(+) [RHEA:24284]
Step 4 of 5: homoserine kinase (EC 2.7.1.39). Genes: thrB (AXW67_22070, A0A176YVV6)
  L-homoserine + ATP = O-phospho-L-homoserine + ADP + H(+) [RHEA:13985]

Not placed at a step:
Other members. Genes: AXW67_01875 (A0A176ZID9)
